One subsystem of AGORA2 Ruminococcus gauvreauii DSM 19829, a genome-scale metabolic model of Ruminococcus gauvreauii DSM 19829, version 2.01: 4 reactions and 3 genes.

reaction | equation | compartment | EC | gene rule | PMID
Adenine Phosphoribosyltransferase | Adenine + 5-Phospho-alpha-D-ribose 1-diphosphate => AMP + Diphosphate | cytosol | 2.4.2.7, 2.4.2.8 | g.207264.CDS.1755 | -
Guanine Phosphoribosyltransferase | Guanine + 5-Phospho-alpha-D-ribose 1-diphosphate => GMP + Diphosphate | cytosol | 2.4.2.22, 2.4.2.7, 2.4.2.8 | g.207264.CDS.1340 | -
Hypoxanthine Phosphoribosyltransferase (Hypoxanthine) | Hypoxanthine + 5-Phospho-alpha-D-ribose 1-diphosphate => IMP + Diphosphate | cytosol | 2.4.2.8 | g.207264.CDS.1340 | -
uracil phosphoribosyltransferase | 5-Phospho-alpha-D-ribose 1-diphosphate + uracil => Diphosphate + UMP | cytosol | 2.4.2.9 | g.207264.CDS.1694 and unknown gene | -

Subsystem: Nucleotide salvage pathway